Galactose metabolism in Leptospira dzoumogneensis

Class: Carbohydrate metabolism. Proteins placed by automatic annotation (unreviewed entries).

Member: UDP-glucose 4-epimerase (EC 5.1.3.2). Genes: galE (EHR06_12970, A0A4Z1ACB3)
  UDP-alpha-D-glucose = UDP-alpha-D-galactose [RHEA:22168]
